MapMan bin: secondary metabolism > isoprenoids > carotenoids > lycopene beta cyclase
Species: Physcomitrium patens
Database: MapMan bin assignment (MapMan 3, cosmoss V1.6)
Identifier: 16.1.4.5
Parent bin: secondary metabolism > isoprenoids > carotenoids

Genes assigned to this bin (10):
- Pp1s11_269V6.1
- Pp1s11_269V6.2
- Pp1s153_133V6.1
- Pp1s153_133V6.2
- Pp1s153_133V6.3
- Pp1s153_133V6.4
- Pp1s160_155V6.1
- Pp1s160_155V6.2
- Pp1s55_202V6.1
- Pp1s55_202V6.2
